Organism: Streptomyces scopuliridis RB72. Proteins placed by automatic annotation (unreviewed entries).

Sub-pathway: L-threonine from L-aspartate
Step 1 of 5: aspartate kinase (EC 2.7.2.4). Genes: Y717_05125 (A0A2T7TFG4)
  L-aspartate + ATP = 4-phospho-L-aspartate + ADP [RHEA:23776]
Step 2 of 5: aspartate-semialdehyde dehydrogenase (EC 1.2.1.11). Genes: Y717_05120 (A0A2T7TFL9), asd (Y717_32840, A0A2T7TFR3)
  L-aspartate 4-semialdehyde + phosphate + NADP(+) = 4-phospho-L-aspartate + NADPH + H(+) [RHEA:24284]
Step 3 of 5: homoserine dehydrogenase (EC 1.1.1.3). Genes: Y717_27585 (A0A2T7TCI4)
  L-homoserine + NAD(+) = L-aspartate 4-semialdehyde + NADH + H(+) [RHEA:15757]
  L-homoserine + NADP(+) = L-aspartate 4-semialdehyde + NADPH + H(+) [RHEA:15761]
Step 4 of 5: homoserine kinase (EC 2.7.1.39). Genes: thrB (Y717_27575, A0A2T7TCA2)
  L-homoserine + ATP = O-phospho-L-homoserine + ADP + H(+) [RHEA:13985]
Step 5 of 5: threonine synthase (EC 4.2.3.1). Genes: Y717_27580 (A0A2T7TCB0)
  O-phospho-L-homoserine + H2O = L-threonine + phosphate [RHEA:10840]

Pathway: L-threonine biosynthesis (amino-acid biosynthesis) in Streptomyces scopuliridis RB72.
